Valine, leucine, and isoleucine metabolism in Austwickia chelonae NBRC 105200
Subsystem of EMBL GEMs Austwickia chelonae NBRC 105200, a genome-scale metabolic model of Austwickia chelonae NBRC 105200. It holds 18 reactions and 12 genes.
The model file names no subsystems; reactions are grouped by the subsystem or pathway that their identifiers have in BiGG, VMH, KEGG or MetaCyc, so a group may be only a fragment of its pathway.

1. 3-hydroxyisobutyryl-CoA hydrolase, EC 3.1.2.4
   H2O + (S)-3-Hydroxyisobutyryl-CoA -> Coenzyme A + H+ + 3-Hydroxy-2-methylpropanoate  (cytosol)
   Genes: WP_006502828.1

2. 3-hydroxyisobutyrate dehydrogenase, EC 1.1.1.35
   Nicotinamide adenine dinucleotide + 3-Hydroxy-2-methylpropanoate -> H+ + Nicotinamide adenine dinucleotide - reduced + (S)-Methylmalonate semialdehyde  (cytosol)

3. Acetolactate synthase, EC 2.2.1.6
   H+ + 2 Pyruvate -> (S)-2-Acetolactate + CO2  (cytosol)
   Genes: WP_006501380.1 and WP_006501381.1

4. Ketol-acid reductoisomerase (2,3-dihydroxy-3-methylbutanoate), EC 1.1.1.86
   (R)-2,3-Dihydroxy-3-methylbutanoate + Nicotinamide adenine dinucleotide phosphate <-> (S)-2-Acetolactate + H+ + Nicotinamide adenine dinucleotide phosphate - reduced  (cytosol)
   Genes: WP_006501379.1

5. Acyl CoA dehydrogenase  isobutyryl CoA, EC 1.3.99.2
   O2 + 2 Isobutyryl-CoA -> 2 H2O + 2 2-Methylprop-2-enoyl-CoA  (cytosol)
   Genes: WP_040321168.1

6. Dihydroxy-acid dehydratase (2,3-dihydroxy-3-methylbutanoate), EC 4.2.1.9
   (R)-2,3-Dihydroxy-3-methylbutanoate -> 3-Methyl-2-oxobutanoate + H2O  (cytosol)
   Genes: WP_006501384.1

7. 2-isopropylmalate synthase, EC 2.3.3.13
   3-Methyl-2-oxobutanoate + Acetyl-CoA + H2O -> 3-Carboxy-3-hydroxy-4-methylpentanoate + Coenzyme A + H+  (cytosol)
   Genes: WP_006502313.1

8. 2-isopropylmalate hydratase, EC 4.2.1.33
   2-Isopropylmaleate + H2O <-> 3-Carboxy-3-hydroxy-4-methylpentanoate  (cytosol)
   Genes: WP_006501353.1 and WP_052024742.1

9. Valine transaminase, EC 2.6.1.6
   2-Oxoglutarate + L-Valine <-> 3-Methyl-2-oxobutanoate + L-Glutamate  (cytosol)
   Genes: WP_006501367.1

10. Isoleucine transaminase, EC 2.6.1.42
   2-Oxoglutarate + L-Isoleucine <-> (S)-3-Methyl-2-oxopentanoate + L-Glutamate  (cytosol)
   Genes: WP_006501367.1

11. Leucine transaminase, EC 2.6.1.67
   2-Oxoglutarate + L-Leucine <-> 4-Methyl-2-oxopentanoate + L-Glutamate  (cytosol)
   Genes: WP_006501367.1

12. 3-isopropylmalate dehydrogenase, EC 1.1.1.85
   3-Carboxy-2-hydroxy-4-methylpentanoate + Nicotinamide adenine dinucleotide -> 3-Carboxy-4-methyl-2-oxopentanoate + H+ + Nicotinamide adenine dinucleotide - reduced  (cytosol)
   Genes: WP_006501368.1

13. 2-Oxo-4-methyl-3-carboxypentanoate decarboxylation, EC 1.1.1.85
   3-Carboxy-4-methyl-2-oxopentanoate + H+ -> 4-Methyl-2-oxopentanoate + CO2  (cytosol)
   Genes: none (spontaneous)

14. 3-isopropylmalate dehydratase, EC 4.2.1.33
   3-Carboxy-2-hydroxy-4-methylpentanoate <-> 2-Isopropylmaleate + H2O  (cytosol)
   Genes: WP_006501353.1 and WP_052024742.1

15. L-threonine deaminase, EC 4.3.1.19
   L-Threonine -> 2-Oxobutanoate + Ammonium  (cytosol)
   Genes: WP_052024833.1

16. 2-aceto-2-hydroxybutanoate synthase, EC 2.2.1.6
   2-Oxobutanoate + H+ + Pyruvate -> (S)-2-Aceto-2-hydroxybutanoate + CO2  (cytosol)

17. Ketol-acid reductoisomerase (2-Acetolactate), EC 1.1.1.86
   (S)-2-Aceto-2-hydroxybutanoate + H+ + Nicotinamide adenine dinucleotide phosphate - reduced <-> (R)-2,3-Dihydroxy-3-methylpentanoate + Nicotinamide adenine dinucleotide phosphate  (cytosol)
   Genes: WP_006501379.1

18. Dihydroxy-acid dehydratase (2,3-dihydroxy-3-methylpentanoate), EC 4.2.1.9
   (R)-2,3-Dihydroxy-3-methylpentanoate -> (S)-3-Methyl-2-oxopentanoate + H2O  (cytosol)

Genes: WP_006502828.1, WP_006501380.1, WP_006501381.1, WP_040321168.1, WP_006501384.1, WP_006501367.1, WP_006501368.1, WP_006501353.1, WP_052024742.1, WP_006502313.1, WP_006501379.1, WP_052024833.1